EMBL GEMs Vitreoscilla filiformis ATCC 15551: Pyruvate metabolism
Organism: Vitreoscilla filiformis ATCC 15551
8 reactions and 8 genes.
The model file names no subsystems; reactions are grouped by the subsystem or pathway that their identifiers have in BiGG, VMH, KEGG or MetaCyc, so a group may be only a fragment of its pathway.

reaction | equation | compartment | EC | gene rule | PMID
Acetyl-CoA synthetase | Acetate + ATP + Coenzyme A -> Acetyl-CoA + AMP + Diphosphate | cytosol | 6.2.1.1 | WP_089417281.1 | -
Acetaldehyde dehydrogenase (acetylating) | Acetaldehyde + Coenzyme A + Nicotinamide adenine dinucleotide <-> Acetyl-CoA + H+ + Nicotinamide adenine dinucleotide - reduced | cytosol | 1.2.1.10 | WP_089416340.1 | -
Phosphotransacetylase | Acetyl-CoA + Phosphate <-> Acetyl phosphate + Coenzyme A | cytosol | 2.3.1.8 | WP_089415963.1 | -
D-Lactaldehyde NAD+ oxidoreductase (glutathione-formylating) | Reduced glutathione + D-Lactaldehyde + Nicotinamide adenine dinucleotide <-> H+ + (R)-S-Lactoylglutathione + Nicotinamide adenine dinucleotide - reduced | cytosol | - | WP_089418292.1 | -
Sodium transport out via ABC system | ATP [cytosol] + H2O [cytosol] + Sodium [cytosol] -> ADP [cytosol] + H+ [cytosol] + Phosphate [cytosol] + Sodium [extracellular space] | several | 3.6.3.15, 3.6.3.7 | WP_089415283.1 and WP_089417884.1 | -
Oxaloacetate decarboxylase | H+ + Oxaloacetate -> CO2 + Pyruvate | cytosol | 4.1.1.3 | WP_089415599.1 | -
Alcohol dehydrogenase  reverse rxn  acetaldehyde   ethanol | Acetaldehyde + H+ + Nicotinamide adenine dinucleotide - reduced -> Ethanol + Nicotinamide adenine dinucleotide | cytosol | 1.1.1.71 | WP_089415609.1 | -
Alcohol dehydrogenase (ethanol) | Ethanol + Nicotinamide adenine dinucleotide <-> Acetaldehyde + H+ + Nicotinamide adenine dinucleotide - reduced | cytosol | 1.1.1.71 | WP_089415609.1 or WP_089418292.1 | -

Genes: WP_089416340.1, WP_089417281.1, WP_089415609.1, WP_089418292.1, WP_089415283.1, WP_089417884.1, WP_089415599.1, WP_089415963.1